# RNA polymerase - Caloenas nicobarica (Nicobar pigeon)
KEGG pathway cnic03020
Organism: Caloenas nicobarica (Nicobar pigeon) (Eukaryotes > Animals > Birds > other Neoaves)
Projected from a reference pathway through KEGG orthologs, so not all of it need apply to this organism.
Only part of this genome's gene assignments is listed here.
Class: Genetic Information Processing > Transcription

[Genes]
  POLR1A (135988273): DNA-directed RNA polymerase I subunit RPA1 [K02999; EC 2.7.7.6]
  POLR1B (135987012): DNA-directed RNA polymerase I subunit RPA2 [K03002; EC 2.7.7.6]
  POLR1F (135985935): DNA-directed RNA polymerase I subunit RPA43 [K03004]
  POLR1E (136001452): DNA-directed RNA polymerase I subunit RPA49 [K03005]
  POLR2J (135995595): DNA-directed RNA polymerase II subunit RPB11 [K03008]
  POLR2K (135985730): DNA-directed RNA polymerases I, II, and III subunit RPABC4 [K03009]
  POLR2B (135988218): DNA-directed RNA polymerase II subunit RPB2 [K03010; EC 2.7.7.6]
  POLR2C (135992070): DNA-directed RNA polymerase II subunit RPB3 [K03011]
  POLR2D (135991599): DNA-directed RNA polymerase II subunit RPB4 [K03012]
  POLR2E (135999066): DNA-directed RNA polymerases I, II, and III subunit RPABC1 [K03013]
  POLR2F (135999252): DNA-directed RNA polymerases I, II, and III subunit RPABC2 [K03014]
  POLR2H (135991532): DNA-directed RNA polymerases I, II, and III subunit RPABC3 [K03016]
  POLR3A (135990956): DNA-directed RNA polymerase III subunit RPC1 [K03018; EC 2.7.7.6]
  POLR3K (135994320): DNA-directed RNA polymerase III subunit RPC11 [K03019]
  135993361: DNA-directed RNA polymerases I and III subunit RPAC2 [K03020]
  POLR3B (135992018): DNA-directed RNA polymerase III subunit RPC2 [K03021; EC 2.7.7.6]
  POLR3H (135993083): DNA-directed RNA polymerase III subunit RPC8 [K03022]
  POLR3C (135999958): DNA-directed RNA polymerase III subunit RPC3 [K03023]
  POLR3GL (136000104): DNA-directed RNA polymerase III subunit RPC7 [K03024]
  POLR3G (136001979): DNA-directed RNA polymerase III subunit RPC7 [K03024]
  POLR3F (135987373): DNA-directed RNA polymerase III subunit RPC6 [K03025]
  POLR3D (135998504): DNA-directed RNA polymerase III subunit RPC4 [K03026]
  POLR1C (135987813): DNA-directed RNA polymerases I and III subunit RPAC1 [K03027]
  POLR3E (135994217): DNA-directed RNA polymerase III subunit RPC5 [K14721]
  135992738: DNA-directed RNA polymerase II subunit GRINL1A [K21987]
  CRCP (135995516): DNA-directed RNA polymerase III subunit RPC9 [K25304]
